Folate biosynthesis - Bremia lactucae (lettuce downy mildew)
KEGG pathway blac00790
Organism: Bremia lactucae (lettuce downy mildew) (Eukaryotes > Protists > Stramenopiles > Oomycetes)
Genes are placed on KEGG's reference pathway by orthology. The organism may not use every step.
Only part of this genome's gene assignments is listed here.
Class: Metabolism > Metabolism of cofactors and vitamins

Tetrahydrofolate biosynthesis, GTP => THF (module M00126, partly present):
(1) GTP => Formamidopyrimidine nucleoside triphosphate. GTP + H2O <=> Formamidopyrimidine nucleoside triphosphate (R00428, EC 3.5.4.16). Catalysed by GTP cyclohydrolase IA: CCR75_002644 (94346412).
(2) Formamidopyrimidine nucleoside triphosphate => 2,5-Diaminopyrimidine nucleoside triphosphate. Formamidopyrimidine nucleoside triphosphate + H2O <=> 2,5-Diaminopyrimidine nucleoside triphosphate + Formate (R05046, EC 3.5.4.16). Catalysed by GTP cyclohydrolase IA: CCR75_002644.
(3) 2,5-Diaminopyrimidine nucleoside triphosphate <=> 2,5-Diamino-6-(5'-triphosphoryl-3',4'-trihydroxy-2'-oxopentyl)-amino-4-oxopyrimidine (R05048, EC 3.5.4.16). Catalysed by GTP cyclohydrolase IA: CCR75_002644.
(4) 2,5-Diamino-6-(5'-triphosphoryl-3',4'-trihydroxy-2'-oxopentyl)-amino-4-oxopyrimidine => 7,8-Dihydroneopterin 3'-triphosphate. 7,8-Dihydroneopterin 3'-triphosphate + H2O <=> 2,5-Diamino-6-(5'-triphosphoryl-3',4'-trihydroxy-2'-oxopentyl)-amino-4-oxopyrimidine (R04639, EC 3.5.4.16). Catalysed by GTP cyclohydrolase IA: CCR75_002644.
(5) 7,8-Dihydroneopterin 3'-triphosphate => Dihydroneopterin phosphate. Reaction R04638.
(6) Dihydroneopterin phosphate => 7,8-Dihydroneopterin. Reaction R04621.
  Alternative to steps 5-6: 7,8-Dihydroneopterin 3'-triphosphate => 7,8-Dihydroneopterin. 7,8-Dihydroneopterin 3'-triphosphate + 3 H2O <=> 7,8-Dihydroneopterin + 3 Orthophosphate (R04620, EC 3.1.3.1). Catalysed by alkaline phosphatase: CCR75_009806 (94353514).
(7) 7,8-Dihydroneopterin => 6-(Hydroxymethyl)-7,8-dihydropterin. Reaction R03504.
(8) 6-(Hydroxymethyl)-7,8-dihydropterin => 6-Hydroxymethyl-7,8-dihydropterin diphosphate. Reaction R03503.
(9) From the product of step 7: 6-(Hydroxymethyl)-7,8-dihydropterin => Dihydropteroate. Reaction R03066.
(10) From the product of step 8: 6-Hydroxymethyl-7,8-dihydropterin diphosphate => Dihydropteroate. Reaction R03067.
(11) Dihydropteroate => Dihydrofolate. Reaction R02237.
(12) Dihydrofolate <=> Tetrahydrofolate. Tetrahydrofolate + NAD+ <=> Dihydrofolate + NADH + H+ (R00936, EC 1.5.1.3). Catalysed by dihydrofolate reductase / thymidylate synthase: CCR75_002070 (94345841). Alternatively: Tetrahydrofolate + NADP+ <=> Dihydrofolate + NADPH + H+ (R00939, EC 1.5.1.3). Catalysed by dihydrofolate reductase / thymidylate synthase: CCR75_002070.

Further reactions:
  GTP => 2,5-Diamino-6-(5-phospho-D-ribosylamino)pyrimidin-4(3H)-one. GTP + 4 H2O <=> Formate + 2,5-Diamino-6-(5-phospho-D-ribosylamino)pyrimidin-4(3H)-one + 2 Orthophosphate (R00425, EC 3.5.4.25). Catalysed by 3,4-dihydroxy 2-butanone 4-phosphate synthase / GTP cyclohydrolase II: CCR75_003967 (94347729).
  Dihydrofolate <=> Folate. Dihydrofolate + NAD+ <=> Folate + NADH + H+ (R02235, EC 1.5.1.3). Catalysed by dihydrofolate reductase / thymidylate synthase: CCR75_002070.
  Folate => Tetrahydrofolate. Tetrahydrofolate + 2 NAD+ <=> Folate + 2 NADH + 2 H+ (R00937, EC 1.5.1.3). Catalysed by dihydrofolate reductase / thymidylate synthase: CCR75_002070.
  Folate => Tetrahydrofolate. Tetrahydrofolate + 2 NADP+ <=> Folate + 2 NADPH + 2 H+ (R00940, EC 1.5.1.3). Catalysed by dihydrofolate reductase / thymidylate synthase: CCR75_002070.
  Dihydrofolate <=> Folate. Dihydrofolate + NADP+ <=> Folate + NADPH + H+ (R02236, EC 1.5.1.3). Catalysed by dihydrofolate reductase / thymidylate synthase: CCR75_002070.
  THF-polyglutamate => Tetrahydrofolate. THF-polyglutamate + (n-1) H2O <=> Tetrahydrofolate + (n-1) L-Glutamate (R04242, EC 3.4.19.9). Catalysed by gamma-glutamyl hydrolase: CCR75_001497 (94345271).
